Prephenate biosynthesis in Lachancea lanzarotensis

Class: Metabolic intermediate biosynthesis. Proteins placed by automatic annotation (unreviewed entries).

Sub-pathway: prephenate from chorismate
Step 1 of 1: chorismate mutase (EC 5.4.99.5). Genes: LALA0_S01e02102g (A0A0C7MS63)
  chorismate = prephenate [RHEA:13897]
